Gut microbiome atlas model msp_1278: D-Glutamine and D-glutamate metabolism
Organism: unclassified Mediterranea (metagenomic species pangenome msp_1278)
4 reactions.
The model file names no subsystems; reactions are grouped by the subsystem or pathway that their identifiers have in BiGG, VMH, KEGG or MetaCyc, so a group may be only a fragment of its pathway.

reaction | equation | compartment | EC | gene rule | PMID
rxn00193: L-Glutamate racemase | L-Glutamate <=> D-Glutamate | cytosol | 5.1.1.3 | - | -
rxn02008: UDP-N-acetylmuramoyl-L-alanine:D-glutamate ligase(ADP-forming) | ATP + D-Glutamate + UDP-N-acetylmuramoyl-L-alanine => ADP + Phosphate + H+ + UDP-N-acetylmuramoyl-L-alanyl-D-glutamate | cytosol | 6.3.2.9 | - | -
rxn01153: D-Glutamine amidohydrolase | H2O + D-Glutamine => NH3 + D-Glutamate | cytosol | 3.5.1.2, 3.5.1.35, 3.5.1.38 | - | -
rxn02286: UDP-N-acetylmuramate:L-alanine ligase (ADP-forming) | ATP + L-Alanine + UDP-MurNAc => ADP + Phosphate + H+ + UDP-N-acetylmuramoyl-L-alanine | cytosol | 6.3.2.8 | - | -